# Taurine and hypotaurine metabolism - Peribacillus sp. R9-11
KEGG pathway peri00430
Organism: Peribacillus sp. R9-11 (Prokaryotes > Bacteria > Bacilli > Peribacillus)
The steps and any description are KEGG's general ones. This genome's genes are matched to them by orthology.
Class: Metabolism > Metabolism of other amino acids

[Phosphate acetyltransferase-acetate kinase pathway, acetyl-CoA => acetate (module M00579, complete in this genome)]
Step 1: Acetyl-CoA <=> Acetyl phosphate. Acetyl-CoA + Orthophosphate <=> CoA + Acetyl phosphate (R00230, EC 2.3.1.8). Catalysed by phosphate acetyltransferase: pta (RE409_26900).
Step 2: Acetyl phosphate <=> Acetate. ATP + Acetate <=> ADP + Acetyl phosphate (R00315, EC 2.7.2.1). Catalysed by acetate kinase: RE409_20870.

[Further reactions]
Sulfoacetaldehyde => Acetyl phosphate + Sulfite. Sulfoacetaldehyde + Orthophosphate <=> Acetyl phosphate + Sulfite (R05651, EC 2.3.3.15). Catalysed by sulfoacetaldehyde acetyltransferase: xsc (RE409_11820).
L-Glutamate => 2-Oxoglutarate. L-Glutamate + NAD+ + H2O <=> 2-Oxoglutarate + Ammonia + NADH + H+ (R00243, EC 1.4.1.2). Catalysed by glutamate dehydrogenase: RE409_11355, RE409_11980, RE409_18075, RE409_21820.
Taurine => 5-L-Glutamyl-taurine. (5-L-Glutamyl)-peptide + Taurine <=> Peptide + 5-L-Glutamyl-taurine (R01687, EC 2.3.2.2). Catalysed by gamma-glutamyltranspeptidase / glutathione hydrolase: ggt (RE409_12120), ggt (RE409_16880), RE409_21640, ggt (RE409_29990).
Taurine + Pyruvate <=> Sulfoacetaldehyde + L-Alanine (R05652, EC 2.6.1.77). Catalysed by taurine-pyruvate aminotransferase: RE409_11825, RE409_15765.
L-Alanine <=> Pyruvate. L-Alanine + NAD+ + H2O <=> Pyruvate + Ammonia + NADH + H+ (R00396, EC 1.4.1.1). Catalysed by alanine dehydrogenase: ald (RE409_05200), RE409_21395.

[Compounds on the reference map, across all species]
Pyruvate; Acetyl-CoA; L-Glutamate; 2-Oxoglutarate; Acetate; L-Alanine; Acetaldehyde; Sulfite; L-Cysteine; Acetyl phosphate; Taurine; L-Cysteate; Hypotaurine; Sulfoacetaldehyde; 3-Sulfino-L-alanine; Cysteamine; Taurocyamine; N-Phosphotaurocyamine; Taurocholate; 2-Hydroxyethanesulfonate; 5-L-Glutamyl-taurine; Aminoacetaldehyde; Sulfoacetate; Sulfoacetyl-CoA

[Modules complete in this genome]
Phosphate acetyltransferase-acetate kinase pathway, acetyl-CoA => acetate (M00579)

[Related pathways]
Cysteine and methionine metabolism; Cyanoamino acid metabolism; Glutathione metabolism; Pyruvate metabolism; Sulfur metabolism
